AMP biosynthesis via salvage pathway in Seonamhaeicola sediminis

Class: Purine metabolism. Proteins placed by automatic annotation (unreviewed entries).

Sub-pathway: AMP from ADP
Step 1 of 1: adenylate kinase (EC 2.7.4.3). Genes: adk (E1J38_011970, A0A562YBY3)
  AMP + ATP = 2 ADP [RHEA:12973]
